Pathway: Calcium signaling pathway - Colossoma macropomum (tambaqui)
KEGG pathway cmao04020
Organism: Colossoma macropomum (tambaqui) (Eukaryotes > Animals > Fishes > Characiformes)
Derived from the reference map by orthology, which does not show that the pathway is active here.
Class: Environmental Information Processing > Signal transduction

Ca2+ that enters the cell from the outside is a principal source of signal Ca2+. Entry of Ca2+ is driven by the presence of a large electrochemical gradient across the plasma membrane. Cells use this external source of signal Ca2+ by activating various entry channels with widely different properties. The voltage-operated channels (VOCs) are found in excitable cells and generate the rapid Ca2+ fluxes that control fast cellular processes. There are many other Ca2+-entry channels, such as the receptor-operated channels (ROCs), for example the NMDA (N-methyl-D-aspartate) receptors (NMDARs) that respond to glutamate. There also are second-messenger-operated channels (SMOCs) and store-operated channels (SOCs). The other principal source of Ca2+ for signalling is the internal stores that are located primarily in the endoplasmic/sarcoplasmic reticulum (ER/SR), in which inositol-1,4,5-trisphosphate receptors (IP3Rs) or ryanodine receptors (RYRs) regulate the release of Ca2+. The principal activator of these channels is Ca2+ itself and this process of Ca2+-induced Ca2+ release is central to the mechanism of Ca2+ signalling. Various second messengers or modulators also control the release of Ca2+. IP3, which is generated by pathways using different isoforms of phospholipase C (PLCbeta, delta, epsilon, gamma and zeta), regulates the IP3Rs. Cyclic ADP-ribose (cADPR) releases Ca2+ via RYRs. Nicotinic acid adenine dinucleotide phosphate (NAADP) may activate a distinct Ca2+ release mechanism on separate acidic Ca2+ stores. Ca2+ release via the NAADP-sensitive mechanism may also feedback onto either RYRs or IP3Rs. cADPR and NAADP are generated by CD38. This enzyme might be sensitive to the cellular metabolism, as ATP and NADH inhibit it. The influx of Ca2+ from the environment or release from internal stores causes a very rapid and dramatic increase in cytoplasmic calcium concentration, which has been widely exploited for signal transduction. Some proteins, such as troponin C (TnC) involved in muscle contraction, directly bind to and sense Ca2+. However, in other cases Ca2+ is sensed through intermediate calcium sensors such as calmodulin (CALM).

Interactions and regulation (reference wiring, genes placed by orthology):
- Key: -> activation, -| inhibition, => induced expression, =| repressed expression, --- binding, -+- dissociation, ..> indirect effect, -/- lost interaction, ... state change.
- slc8a2b group (slc8a2b, slc8a1a, slc8a3, slc8a2a, slc8a4a, slc8a1b, slc8a4b) is linked to Sodium cation and Calcium cation (relation type not given)
- Calcium cation is linked to plcd1b group (plcd1b, plcd1a, plcd4a, plcd3b, plcd4b, plcd3a, 118808958 [PLCD]) and mcu (relation type not given)
- plcd1b group is linked to itpr1b group (itpr1b, itpr1a, itpr2, itpr3) via D-myo-Inositol 1,4,5-trisphosphate
- plcd1b group is linked to prkcaa group (prkcaa, prkcba, prkcbb, prkcg, si:ch73-374l24.1) via Diacylglycerol
- itpr1b group is linked to Calcium cation (relation type not given)
- prkcaa group is linked to Calcium cation (relation type not given)
- chrm1b group (chrm1b, chrm3a, chrm5b, chrm5a, adrb1, adrb2a, adrb2b, adrb3a, adrb3b, drd1a, drd1b, hrh2a, hrh2b, htr4, htr5aa, htr5ab, htr6, htr7a, htr7c, adora2aa, adora2ab, adora2b, drd5a, 118806401 [CHRM1], 118809055 [CHRM3], 118816831 [HTR4], si:dkey-247m21.3, 118808870 [HTR7], 118823766 [DRD5]) -> gnas group (gnas, gnal, 118813363 [GNAS], 118822975 [GNAL])
- gnas group -> adcy1a group (adcy1a, adcy1b, adcy2b, adcy2a, adcy3a, adcy7, adcy8, adcy9a, 118816015 [ADCY3], si:ch211-132f19.7, si:dkey-206f10.1, 118821634 [ADCY9])
- adcy1a group is linked to prkacab group (prkacab, prkacaa, prkacba, prkacbb) via 3',5'-Cyclic AMP
- prkacab group -| pln1/118824151 [PLN] (phosphorylation)
- pln1/118824151 [PLN] -| atp2a1l group (atp2a1l, atp2a2a, atp2a3, atp2a2b, atp2a1, si:dkey-28b4.8)
- atp2a1l group is linked to Calcium cation (relation type not given)
- atp2b2 group (atp2b2, atp2b4, atp2b1b, atp2b1a, atp2b3a, atp2b3b) is linked to Calcium cation (relation type not given)
- stim1a group (stim1a, stim1b, stim2a, stim2b) -> orai1a/orai1b/orai2
- orai1a/orai1b/orai2 is linked to Calcium cation (relation type not given)
- 118802290 [SLN] -| atp2a1l group
- The complex of vdac1 group (vdac1, vdac2, vdac3, 118809001 [VDAC2], zgc:56235) + ppifb/ppifa + slc25a5 group (slc25a5, slc25a4, slc25a6, 118807507 [SLC25A4S], si:dkey-251i10.1) is linked to Calcium cation (relation type not given)
- tnnc1b group (tnnc1b, tnnc1a, tnnc2, 118799559 [TNNC1], 118822113 [TNNC2]) is linked to Calcium cation (relation type not given)
- cacna1c group (cacna1c, cacna1db, cacna1fb, cacna1fa, cacna1sa, cacna1sb, 118799526 [CACNA1D]) is linked to Calcium cation (relation type not given)
- cacna1c group -> ryr1a group (ryr1a, ryr2a, ryr2b, ryr3, 118817771 [RYR1], 118823245 [RYR3])
- ryr1a group is linked to Calcium cation (relation type not given)
- cacna1aa group (cacna1aa, cacna1ab, cacna1bb, cacna1ba, cacna1ea, cacna1eb) is linked to Calcium cation (relation type not given)
- cacna1g group (cacna1g, cacna1ha, cacna1ia, 118807435 [CACNA1I]) is linked to Calcium cation (relation type not given)
- chrna11 group (chrna11, chrna8, chrna7a, grin1a, grin1b, grin2ab, grin2aa, grin2bb, grin2ba, grin2cb, grin2ca, grin2da, grin2db, grin3a, grin3bb, grin3ba, p2rx1, p2rx2, p2rx3a, p2rx3b, p2rx4b, p2rx4a, p2rx8, p2rx5, p2rx7, 118811827 [CHRNA7]) is linked to Calcium cation (relation type not given)
- phkg1a group (phkg1a, phkg2, phkg1b, phkb, phka2, phka1a) --- calm3a group (calm3a, calm2b, calm2a, calml4b, calm1b, calml4a, calm3b, calm1a, 118807581 [CALM])
- calm3a group -> mylka group (mylka, mylkb, mylk4b, mylk3, mylk5, mylk2, mylk4a, 118822605 [MYLK]); pde1cb/pde1a/118818670 [PDE1]; adcy1b group (adcy1a, adcy1b, adcy3a, adcy8, 118816015 [ADCY3], si:ch211-132f19.7, si:dkey-206f10.1)
- calm3a group is linked to Calcium cation (relation type not given)
- calm3a group --- nos1/118804005 [NOS2]/118804014 [NOS2]
- ppp3cb group (ppp3cb, ppp3ca, ppp3ccb, ppp3cca, ppp3r1b, ppp3r1a, 118826616 [PPP3C]) --- calm3a group
- ppp3cb group -> nfatc1 group (nfatc1, nfatc2a, nfatc3b, nfatc3a, nfatc4, 118797143 [NFATC1], 118808517 [NFATC2]); tfeb (dephosphorylation)
- camk1b group (camk1b, camk1ga, camk1a, camk1db, camk1da, camk2g1, camk2g2, camk2d2, camk2a, camk2b2, camk2d1, camk2b1, camk4, 118822545 [CAMK1], 118822546 [CAMK1], si:ch73-60h1.1) --- calm3a group
- egf group (egf, tgfa, pdgfab, pdgfba, pdgfd, pdgfc, fgf1a, fgf1b, fgf2, fgf8b, fgf7, fgf6a, fgf24, fgf20b, fgf16, fgf8a, fgf9, fgf6b, fgf18a, fgf17, fgf20a, fgf3, fgf4, fgf22, fgf10a, fgf18b, fgf10b, fgf5, fgf19, fgf21, fgf23, vegfaa, vegfab, vegfd, vegfc, ngfb, ngfa, hgfa, hgfb, mst1, gdnfa, 118804610 [PDGFA], 118812796 [FGF21], 118806701 [FGF23], 118820167 [VEGFA], 118827050 [GDNF]) -> egfra group (egfra, erbb2, erbb3a, erbb3b, pdgfra, pdgfrb, fgfr1a, fgfr2, fgfr3, fgfr4, flt1, kdrl, flt4, kdr, ntrk1, ntrk2a, ntrk2b, ntrk3a, ntrk3b, met, mst1rb, mst1ra, ret, 118823220 [EGFR], 118796652 [ERBB4], si:ch73-383l1.1, 118804330 [ERBB4], 118824710 [FGFR2])
- egfra group -> plcg1/plcg2
- plcg1/plcg2 is linked to itpr1b group via D-myo-Inositol 1,4,5-trisphosphate
- plcg1/plcg2 is linked to prkcaa group via Diacylglycerol
- f2r group (f2r, bdkrb1, chrm1b, chrm2b, chrm2a, chrm3a, adra1aa, adra1ab, adra1ba, adra1d, hrh1, htr2ab, htr2aa, htr2b, htr2cl1, agtr1a, agtr1b, grpr, cckbrb, cckar, cxcr4a, cxcr4b, ednraa, ednrab, ednrba, ednrbb, ntsr1, tacr1b, tacr1a, tacr2, tacr3l, tacr3a, avpr1aa, avpr1ab, oxtra, oxtrb, lhcgr, ptger1c, ptger1a, ptger1b, ptger3, ptgfr, tbxa2r, ptafr, trhrb, trhra, trhr2, ltb4r2a, ltb4r2b, cysltr1, cysltr3, cysltr2b, cysltr2a, grm1a, grm1b, grm5b, grm5a, 118820484 [F2R], si:dkey-63b1.1, 118823684 [BDKRB2], 118823794 [BDKRB2], 118806401 [CHRM1], 118809055 [CHRM3], si:dkey-1h24.2, 118807370 [EDNRB], 118812943 [NTSR1], 118822143 [TACR3], 118816638 [LHCGR], 118812912 [TRHR], 118797172 [CYSLTR1]) -> gnaq group (gnaq, gna11b, gna14a, 118818804 [GNA11], 118814582 [GNA14], 118818812 [GNA15])
- gnaq group -> plcb1l group (plcb1l, plcb4a, plcb2, plcb3, 118815569 [PLCB], 118823435 [PLCB])
- plcb1l group is linked to itpr1b group via D-myo-Inositol 1,4,5-trisphosphate
- plcb1l group is linked to prkcaa group via Diacylglycerol
- 118801283 [IGH]/118802799 [IGH] -> plcg1/plcg2
- plce1 is linked to itpr1b group via D-myo-Inositol 1,4,5-trisphosphate
- plce1 is linked to prkcaa group via Diacylglycerol
- plce1 is linked to 3',5'-Cyclic AMP (relation type not given)
- casq1b group (casq1b, casq1a, casq2, 118798257 [CASQ2]) --- the complex of trdn + unm_hu7910 + ryr1a group
- ptk2bb/ptk2ba is linked to Calcium cation (relation type not given)
- 118798758 [CD38]/118798957 [CD38] is linked to ryr1a group via Cyclic ADP-ribose
- 118798758 [CD38]/118798957 [CD38] is linked to ATP and NADH (relation type not given)
- 118798758 [CD38]/118798957 [CD38] is linked to tpcn1/tpcn2/118806353 [TPCN2] via Nicotinic acid adenine dinucleotide phosphate
- tpcn1/tpcn2/118806353 [TPCN2] is linked to Calcium cation (relation type not given)
- sphk2/118804864 [SPHK]/118807948 [SPHK] is linked to Sphingosine 1-phosphate (relation type not given)
- 1-Phosphatidyl-1D-myo-inositol 3,5-bisphosphate is linked to tpcn1/tpcn2/118806353 [TPCN2] and mcoln1a group (mcoln1a, mcoln1b, mcoln2, mcoln3b, mcoln3a) (relation type not given)
- mcoln1a group is linked to Calcium cation (relation type not given)
- itpkb group (itpkb, itpkcb, itpkca, itpka) is linked to Calcium cation (relation type not given)

Genes:
- 118796652: receptor tyrosine-protein kinase erbB-4-like [K05085; EC 2.7.10.1]
- egfra (118796721): epidermal growth factor receptor [K04361; EC 2.7.10.1]
- gna11b (118796732): guanine nucleotide-binding protein subunit alpha-11b isoform X1 [K04635]
- pde1cb (118796940): LOW QUALITY PROTEIN: calcium/calmodulin-dependent 3',5'-cyclic nucleotide phosphodiesterase 1C [K13755; EC 3.1.4.17]
- vegfaa (118796942): vascular endothelial growth factor A-A isoform X1 [K05448]
- phkg1a (118797055): phosphorylase kinase, gamma 1a (muscle) [K00871; EC 2.7.11.19]
- 118797143: nuclear factor of activated T-cells, cytoplasmic 1 [K04446]
- 118797172: cysteinyl leukotriene receptor 1 [K04322]
- plcd1b (118797265): 1-phosphatidylinositol 4,5-bisphosphate phosphodiesterase delta-1b isoform X1 [K05857; EC 3.1.4.11]
- htr5aa (118797368): 5-hydroxytryptamine (serotonin) receptor 5A, genome duplicate a [K04161]
- prkacab (118797821): cAMP-dependent protein kinase catalytic subunit alpha [K04345; EC 2.7.11.11]
- ppp3r1b (118797878): calcineurin subunit B type 1b [K06268]
- grin2ab (118797979): glutamate receptor ionotropic, NMDA 2A [K05209]
- si:dkey-1h24.2 (118798118): cholecystokinin receptor [K04194]
- 118798257: calsequestrin 2 [K23445]
- ednrba (118798294): endothelin receptor Ba [K04198]
- plcd1a (118798605): 1-phosphatidylinositol 4,5-bisphosphate phosphodiesterase delta-1a isoform X1 [K05857; EC 3.1.4.11]
- pdgfd (118798611): platelet-derived growth factor D isoform X1 [K05450]
- flt1 (118798654): vascular endothelial growth factor receptor 1 isoform X1 [K05096; EC 2.7.10.1]
- ntrk1 (118798677): LOW QUALITY PROTEIN: high affinity nerve growth factor receptor [K03176; EC 2.7.10.1]
- 118798758: ADP-ribosyl cyclase 1 [K01242; EC 3.2.2.6, 2.4.99.20]
- slc8a2b (118798830): sodium/calcium exchanger 2b [K05849]
- 118798957: ADP-ribosyl cyclase 1 [K01242; EC 3.2.2.6, 2.4.99.20]
- tfeb (118799252): transcription factor EB isoform X1 [K15590]
- cacna1sa (118799299): calcium channel, voltage-dependent, L type, alpha 1S subunit, a isoform X1 [K04857]
- itpr1b (118799312): inositol 1,4,5-trisphosphate receptor type 1 [K04958]
- camk1b (118799368): calcium/calmodulin-dependent protein kinase type 1 [K08794; EC 2.7.11.17]
- 118799526: voltage-dependent calcium channel L type alpha-1D [K04851]
- 118799559: troponin C, slow skeletal and cardiac muscles [K05865]
- atp2b2 (118799574): plasma membrane calcium-transporting ATPase 2 isoform X1 [K05850; EC 7.2.2.10]
- p2rx8 (118799577): purinergic receptor P2X, ligand-gated ion channel, 8 [K05219]
- mst1rb (118799785): macrophage-stimulating protein receptor [K05100; EC 2.7.10.1]
- atp2b4 (118799802): plasma membrane calcium-transporting ATPase 4 isoform X1 [K05850; EC 7.2.2.10]
- camk1ga (118799959): calcium/calmodulin-dependent protein kinase IGa [K08794; EC 2.7.11.17]
- hrh1 (118799996): histamine H1 receptor [K04149]
- gnal (118800439): guanine nucleotide-binding protein G(olf) subunit alpha [K04633]
- grm5b (118800552): metabotropic glutamate receptor 5b [K04604]
- pdgfab (118801273): platelet-derived growth factor alpha polypeptide b [K04359]
- 118801283: immunoglobulin heavy chain [K06856]
- ppp3cb (118801443): serine/threonine-protein phosphatase 2B catalytic subunit beta isoform [K04348; EC 3.1.3.16]
- ednrbb (118801618): LOW QUALITY PROTEIN: endothelin receptor type B [K04198]
- plcd4a (118801690): 1-phosphatidylinositol 4,5-bisphosphate phosphodiesterase delta-4 [K05857; EC 3.1.4.11]
- fgf8b (118801957): LOW QUALITY PROTEIN: fibroblast growth factor 8b [K04358]
- prkcba (118802149): protein kinase C, beta a [K19662; EC 2.7.11.13]
- 118802290: sarcolipin [K22642]
- p2rx7 (118802306): P2X purinoceptor 7 [K05220]
- p2rx4b (118802308): P2X purinoceptor 4b isoform X1 [K05218]
- adora2aa (118802310): adenosine A2a receptor a [K04266]
- cacna1aa (118802488): LOW QUALITY PROTEIN: voltage-dependent P/Q-type calcium channel subunit alpha-1A [K04344]
- vegfd (118802702): vascular endothelial growth factor D isoform X1 [K05449]
- grpr (118802704): gastrin-releasing peptide receptor [K04169]
- 118802799: immunoglobulin heavy chain [K06856]
- cysltr2b (118802890): cysteinyl leukotriene receptor 2 [K04323]
- mcoln1a (118802955): mucolipin-1a [K04992]
- grin2bb (118802987): glutamate receptor, ionotropic, N-methyl D-aspartate 2B, genome duplicate b [K05210]
- adcy8 (118803042): adenylate cyclase type 8 [K08048; EC 4.6.1.1]
- calm3a (118803094): calmodulin 3a (phosphorylase kinase, delta) [K02183]
- si:ch211-132f19.7 (118803172): adenylate cyclase type 8 [K08048; EC 4.6.1.1]
- si:ch73-383l1.1 (118803545): receptor tyrosine-protein kinase erbB-4 [K05085; EC 2.7.10.1]
- slc8a1a (118803798): sodium/calcium exchanger 1a isoform X1 [K05849]
- cacna1ab (118803808): calcium channel, voltage-dependent, P/Q type, alpha 1A subunit, b [K04344]
- stim1a (118803952): stromal interaction molecule 1a isoform X1 [K16059]
- 118804005: nitric-oxide synthase, inducible [K13241; EC 1.14.13.39]
- fgf7 (118804008): fibroblast growth factor 7 [K04358]
- 118804014: nitric-oxide synthase, inducible [K13241; EC 1.14.13.39]
- tacr3l (118804193): tachykinin receptor 3-like [K04224]
- 118804330: receptor tyrosine-protein kinase erbB-4-like isoform X1 [K05085; EC 2.7.10.1]
- adcy9a (118804604): adenylate cyclase type 9 [K08049; EC 4.6.1.1]
- 118804610: platelet-derived growth factor subunit A [K04359]
- pdgfba (118804635): LIM domain-containing protein A isoform X1 [K17386]
- agtr1a (118804788): type-1B angiotensin II receptor [K04166]
- 118804864: sphingosine kinase [K04718; EC 2.7.1.91]
- grin2da (118804919): glutamate receptor ionotropic, NMDA 2D [K05212]
- ptger1c (118804967): prostaglandin E receptor 1c (subtype EP1) [K04258]
- trhrb (118804974): thyrotropin-releasing hormone receptor b [K04282]
- mcoln1b (118805313): mucolipin-1b [K04992]
- mylka (118805335): myosin light chain kinase, smooth muscle isoform X1 [K00907; EC 2.7.11.18]
- adcy2b (118805420): adenylate cyclase type 2b [K08042; EC 4.6.1.1]
- cacna1ha (118805692): LOW QUALITY PROTEIN: voltage-dependent T-type calcium channel subunit alpha-1H [K04855]
- grin2ba (118805887): glutamate receptor ionotropic, NMDA 2B [K05210]
- chrna11 (118805967): cholinergic receptor, nicotinic, alpha 11 [K04809]
- prkacaa (118806091): protein kinase, cAMP-dependent, catalytic, alpha, genome duplicate a isoform X1 [K04345; EC 2.7.11.11]
- nfatc1 (118806194): nuclear factor of activated T-cells, cytoplasmic 1 isoform X1 [K04446]
- 118806353: two pore calcium channel protein 2 [K14077]
- 118806401: muscarinic acetylcholine receptor M1 [K04129]
- egf (118806475): pro-epidermal growth factor [K04357]
- ntrk3a (118806539): NT-3 growth factor receptor [K05101; EC 2.7.10.1]
- 118806701: fibroblast growth factor 23 [K22428]
- fgf6a (118806702): fibroblast growth factor 6a [K04358]
- met (118806734): hepatocyte growth factor receptor isoform X1 [K05099; EC 2.7.10.1]
- chrm2b (118806754): muscarinic acetylcholine receptor M2 [K04130]
- atp2b1b (118806788): plasma membrane calcium-transporting ATPase 1b [K05850; EC 7.2.2.10]
- htr4 (118806853): 5-hydroxytryptamine receptor 4 isoform X1 [K04160]
- fgf24 (118806916): fibroblast growth factor 24 isoform X1 [K04358]
- fgf20b (118806955): fibroblast growth factor 20b [K04358]
- p2rx3a (118807040): P2X purinoceptor 3a [K05217]
- adrb2a (118807128): adrenoceptor beta 2, surface a [K04142]
- kdrl (118807172): vascular endothelial growth factor receptor kdr-like [K05096; EC 2.7.10.1]
- slc25a5 (118807177): ADP/ATP translocase 2 [K05863]
- pdgfc (118807284): platelet-derived growth factor C isoform X1 [K05450]
- flt4 (118807325): vascular endothelial growth factor receptor 3 isoform X1 [K05097; EC 2.7.10.1]
- fgf16 (118807349): fibroblast growth factor 16 [K04358]
- 118807370: endothelin receptor type B [K04198]
- cysltr1 (118807374): cysteinyl leukotriene receptor 1 [K04322]
- htr2ab (118807428): 5-hydroxytryptamine receptor 2A [K04157]
- 118807435: voltage-dependent calcium channel T type alpha-1I [K04856]
- cxcr4a (118807477): C-X-C chemokine receptor type 4a [K04189]
- 118807507: ADP/ATP translocase 2-like [K05863]
- ngfb (118807564): nerve growth factor [K02582]
- 118807581: calglandulin-like [K02183]
- ptger1a (118807601): prostaglandin E receptor 1a (subtype EP1) [K04258]
- mylkb (118807762): myosin light chain kinase, smooth muscle isoform X1 [K00907; EC 2.7.11.18]
- prkcaa (118807929): protein kinase C, alpha, a isoform X1 [K02677; EC 2.7.11.13]
- 118807948: sphingosine kinase [K04718; EC 2.7.1.91]
- ptger3 (118808209): prostaglandin E2 receptor EP3 subtype [K04260]
- itpr1a (118808278): inositol 1,4,5-trisphosphate receptor type 1 isoform X1 [K04958]
- tgfa (118808331): protransforming growth factor alpha isoform X1 [K08774]
- oxtra (118808352): oxytocin receptor [K04229]
- erbb3a (118808408): receptor tyrosine-protein kinase erbB-3a [K05084; EC 2.7.10.1]
- oxtrb (118808451): oxytocin receptor like [K04229]
- camk1a (118808458): calcium/calmodulin-dependent protein kinase type 1 [K08794; EC 2.7.11.17]
- 118808517: nuclear factor of activated T-cells, cytoplasmic 2 [K17332]
- mst1 (118808554): hepatocyte growth factor-like protein [K23441]
- cysltr3 (118808558): cysteinyl leukotriene receptor 2 [K04322]
- mst1ra (118808568): macrophage-stimulating protein receptor [K05100; EC 2.7.10.1]
- gnas (118808730): guanine nucleotide-binding protein G(s) subunit alpha isoform X1 [K04632]
- 118808870: 5-hydroxytryptamine receptor 7 [K04163]
- 118808958: phosphatidylinositol phospholipase C, delta [K05857; EC 3.1.4.11]
- 118809001: voltage-dependent anion-selective channel protein 2-like [K15040]
- ppifb (118809007): peptidyl-prolyl cis-trans isomerase F, mitochondrial [K09565; EC 5.2.1.8]
- ryr2a (118809054): LOW QUALITY PROTEIN: ryanodine receptor 2 [K04962]
- 118809055: muscarinic acetylcholine receptor M3 [K04131]
- plce1 (118809144): 1-phosphatidylinositol 4,5-bisphosphate phosphodiesterase epsilon-1 isoform X1 [K05860; EC 3.1.4.11]
- calm2b (118809279): calmodulin 2b, (phosphorylase kinase, delta) [K02183]
- grin2cb (118809337): glutamate receptor ionotropic, NMDA 2C [K05211]
- camk2g1 (118809351): calcium/calmodulin-dependent protein kinase (CaM kinase) II gamma 1 isoform X1 [K04515; EC 2.7.11.17]
- adrb1 (118809413): beta-1 adrenergic receptor [K04141]
- phkg2 (118809440): phosphorylase b kinase gamma catalytic chain, liver/testis isoform [K00871; EC 2.7.11.19]
- cacna1g (118809456): LOW QUALITY PROTEIN: voltage-dependent T-type calcium channel subunit alpha-1G [K04854]
- plcd3b (118809553): 1-phosphatidylinositol 4,5-bisphosphate phosphodiesterase delta-3-A isoform X1 [K05857; EC 3.1.4.11]
- erbb2 (118809704): receptor tyrosine-protein kinase erbB-2 [K05083; EC 2.7.10.1]
- atp2a1l (118809723): ATPase sarcoplasmic/endoplasmic reticulum Ca2+ transporting 1, like [K05853; EC 7.2.2.10]
- casq2 (118809820): calsequestrin-2 [K23445]
- tacr2 (118809953): substance-K receptor [K04223]
- lhcgr (118810022): lutropin-choriogonadotropic hormone receptor [K04248]
- fgfr2 (118810105): fibroblast growth factor receptor 2 isoform X1 [K05093; EC 2.7.10.1]
- ppp3r1a (118810135): calcineurin subunit B type 1 isoform X1 [K06268]
- mcu (118810162): calcium uniporter protein, mitochondrial [K20858]
- calm2a (118810219): calmodulin 2a (phosphorylase kinase, delta) [K02183]
- fgfr3 (118810287): fibroblast growth factor receptor 3 isoform X1 [K05094; EC 2.7.10.1]
- vdac2 (118810340): voltage-dependent anion-selective channel protein 2 [K15040]
- plcd4b (118810361): 1-phosphatidylinositol 4,5-bisphosphate phosphodiesterase delta-4 [K05857; EC 3.1.4.11]
- ppifa (118810433): peptidylprolyl isomerase Fa isoform X1 [K09565; EC 5.2.1.8]
- fgf8a (118810478): fibroblast growth factor 8 [K04358]
- ret (118810504): LOW QUALITY PROTEIN: proto-oncogene tyrosine-protein kinase receptor Ret [K05126; EC 2.7.10.1]
- si:dkey-28b4.8 (118810530): sarcoplasmic/endoplasmic reticulum calcium ATPase 2 isoform X1 [K05853; EC 7.2.2.10]
- p2rx3b (118810544): P2X purinoceptor 3b [K05217]
- camk2g2 (118810601): calcium/calmodulin-dependent protein kinase type II subunit gamma isoform X1 [K04515; EC 2.7.11.17]
- fgf9 (118810812): fibroblast growth factor 4B [K04358]
- vegfc (118810813): vascular endothelial growth factor C [K05449]
- ednraa (118810838): endothelin receptor type Aa [K04197]
- slc8a3 (118811046): sodium/calcium exchanger 3 isoform X1 [K05849]
- fgf6b (118811193): fibroblast growth factor 6b [K04358]
- drd1a (118811273): D(1) dopamine receptor [K04144]
- fgf23 (118811370): LOW QUALITY PROTEIN: fibroblast growth factor 23 [K22428]
- fgf1a (118811423): putative fibroblast growth factor 1 [K18496]
- pdgfrb (118811440): platelet-derived growth factor receptor beta [K05089; EC 2.7.10.1]
- fgf18a (118811450): fibroblast growth factor 18a isoform X1 [K04358]
- hrh2a (118811497): histamine receptor H2a isoform X1 [K04150]
- nfatc3b (118811620): nuclear factor of activated T-cells, cytoplasmic 3 isoform X1 [K17333]
- htr2aa (118811710): 5-hydroxytryptamine receptor 2A [K04157]
- 118811827: nicotinic acetylcholine receptor alpha-7 [K04809]
- calml4b (118811833): calmodulin-like protein 4 [K02183]
- avpr1aa (118811837): arginine vasopressin receptor 1Aa [K04226]
- camk1db (118811887): calcium/calmodulin-dependent protein kinase 1Db [K08794; EC 2.7.11.17]
- chrm2a (118811992): muscarinic acetylcholine receptor M2a [K04130]
- hgfa (118812079): hepatocyte growth factor a [K05460]
- cxcr4b (118812101): C-X-C chemokine receptor type 4b [K04189]
- pde1a (118812272): calcium/calmodulin-dependent 3',5'-cyclic nucleotide phosphodiesterase 1A isoform X1 [K13755; EC 3.1.4.17]
- vegfab (118812293): vascular endothelial growth factor Ab isoform X1 [K05448]
- avpr1ab (118812554): arginine vasopressin receptor 1Ab [K04226]
- camk1da (118812570): calcium/calmodulin-dependent protein kinase type 1D [K08794; EC 2.7.11.17]
- atp2b1a (118812597): plasma membrane calcium-transporting ATPase 1a isoform X1 [K05850; EC 7.2.2.10]
- cacna1c (118812645): voltage-dependent L-type calcium channel subunit alpha-1C [K04850]
- 118812796: fibroblast growth factor 21 [K22429]
- fgf17 (118812863): fibroblast growth factor 17 [K04358]
- 118812912: thyrotropin-releasing hormone receptor [K04282]
- 118812943: neurotensin receptor 1 [K04211]
- orai1a (118813013): calcium release-activated calcium channel protein 1 [K16056]
- cacna1fb (118813159): calcium channel, voltage-dependent, L type, alpha 1F subunit [K04853]
- trhra (118813179): thyrotropin-releasing hormone receptor [K04282]
- fgfr1a (118813294): fibroblast growth factor receptor 1-A isoform X1 [K04362; EC 2.7.10.1]
- gna14a (118813304): guanine nucleotide-binding protein subunit alpha-14 [K04636]
- adrb3a (118813305): adrenoceptor beta 3a [K04143]
- ntrk2a (118813320): neurotrophic tyrosine kinase, receptor, type 2a [K04360; EC 2.7.10.1]
- 118813363: guanine nucleotide-binding protein G(s) subunit alpha [K04632]
- cacna1db (118813381): voltage-dependent L-type calcium channel subunit alpha-1D isoform X1 [K04851]
- adra1aa (118813462): adrenoceptor alpha 1Aa [K04135]
- vdac3 (118813513): voltage-dependent anion-selective channel protein 3 isoform X1 [K15041]
- cacna1fa (118813635): voltage-dependent L-type calcium channel subunit alpha-1F [K04853]
- itpr3 (118813746): LOW QUALITY PROTEIN: inositol 1,4,5-trisphosphate receptor type 3 [K04960]
- cacna1sb (118813753): calcium channel, voltage-dependent, L type, alpha 1S subunit, b [K04857]
- atp2a2a (118813837): sarcoplasmic/endoplasmic reticulum calcium ATPase 2 isoform X1 [K05853; EC 7.2.2.10]
- atp2b3a (118813982): LOW QUALITY PROTEIN: plasma membrane calcium-transporting ATPase 3a [K05850; EC 7.2.2.10]
- cacna1ea (118814116): voltage-dependent calcium channel R type alpha-1E [K04852]
- orai2 (118814329): protein orai-2 [K16057]
- adora2b (118814354): adenosine receptor A2b [K04267]
- tpcn1 (118814433): two pore calcium channel protein 1 isoform X1 [K16896]
- slc8a2a (118814462): sodium/calcium exchanger 2a isoform X1 [K05849]
- gnaq (118814581): guanine nucleotide-binding protein G(q) subunit alpha isoform X1 [K04634]
- 118814582: guanine nucleotide-binding protein subunit alpha-14 [K04636]
- ntrk2b (118814584): neurotrophic tyrosine kinase, receptor, type 2b [K04360; EC 2.7.10.1]
- camk4 (118814587): calcium/calmodulin-dependent protein kinase type IV isoform X1 [K05869; EC 2.7.11.17]
- grin2db (118814685): glutamate receptor ionotropic, NMDA 2D [K05212]
- p2rx1 (118814703): P2X purinoceptor 1 isoform X1 [K05215]
- atp2a3 (118814706): sarcoplasmic/endoplasmic reticulum calcium ATPase 1 [K05853; EC 7.2.2.10]
- p2rx5 (118814782): P2X purinoceptor 5 [K05219]
- si:dkey-251i10.1 (118814835): ADP/ATP translocase 2 [K05863]
- chrm1b (118815041): muscarinic acetylcholine receptor M1 [K04129]
- itpkb (118815216): inositol-trisphosphate 3-kinase B [K00911; EC 2.7.1.127]
- pdgfra (118815384): platelet-derived growth factor receptor alpha [K04363; EC 2.7.10.1]
- kdr (118815391): vascular endothelial growth factor receptor 2 [K05098; EC 2.7.10.1]
- adcy1a (118815470): adenylate cyclase type 1 [K08041; EC 4.6.1.1]
- ptk2bb (118815521): protein tyrosine kinase 2 beta, b [K05871; EC 2.7.10.2]
- plcb1l (118815567): phosphatidylinositol phospholipase C, beta [K05858; EC 3.1.4.11]
- 118815569: phosphatidylinositol phospholipase C, beta [K05858; EC 3.1.4.11]
- ryr3 (118815642): ryanodine receptor 3 [K04963]
- chrm5b (118815644): muscarinic acetylcholine receptor M5b [K04133]
- mylk4b (118815652): myosin light chain kinase family member 4 [K00907; EC 2.7.11.18]
- pln1 (118815749): cardiac phospholamban [K05852]
- trdn (118815768): neurofilament heavy polypeptide isoform X1 [K23449]
- agtr1b (118815852): type-1 angiotensin II receptor [K04166]
- grm1a (118815893): metabotropic glutamate receptor 1 [K04603]
- calm1b (118815984): calmodulin-1b [K02183]
- 118816015: adenylate cyclase 3 [K08043; EC 4.6.1.1]
- si:dkey-206f10.1 (118816110): adenylate cyclase type 8 [K08048; EC 4.6.1.1]
- si:dkey-63b1.1 (118816218): B2 bradykinin receptor [K03916]
- adra1d (118816629): alpha-1D adrenergic receptor [K04137]
- 118816638: lutropin-choriogonadotropic hormone receptor [K04248]
- ltb4r2a (118816654): leukotriene B4 receptor 2a [K04297]
- casq1b (118816704): calsequestrin-1b [K23468]
- 118816831: 5-hydroxytryptamine receptor 4 [K04160]
- tacr3a (118816878): LOW QUALITY PROTEIN: tachykinin receptor 3a [K04224]
- fgf20a (118816911): fibroblast growth factor 20a [K04358]
- stim2a (118816960): stromal interaction molecule 2 [K18196]
- camk2d2 (118817036): calcium/calmodulin-dependent protein kinase type II delta 2 chain isoform X1 [K04515; EC 2.7.11.17]
- slc25a4 (118817054): ADP/ATP translocase 1 [K05863]
- chrna8 (118817078): neuronal acetylcholine receptor subunit alpha-7 [K04809]
- mylk3 (118817328): myosin light chain kinase 3 [K00907; EC 2.7.11.18]
- adcy7 (118817411): adenylate cyclase type 7 isoform X1 [K08047; EC 4.6.1.1]
- nfatc3a (118817450): nuclear factor of activated T-cells, cytoplasmic 3 isoform X1 [K17333]
- calml4a (118817618): calmodulin-like protein 4a [K02183]
- phkb (118817642): phosphorylase b kinase regulatory subunit beta isoform X1 [K07190]
- itpkcb (118817769): inositol-trisphosphate 3-kinase Cb [K00911; EC 2.7.1.127]
- 118817771: ryanodine receptor 1 [K04961]
- trhr2 (118817776): thyrotropin releasing hormone receptor 2 [K04282]
- hgfb (118817902): hepatocyte growth factor [K05460]
- itpr2 (118818001): inositol 1,4,5-trisphosphate receptor type 2 isoform X1 [K04959]
- plcg2 (118818167): 1-phosphatidylinositol 4,5-bisphosphate phosphodiesterase gamma-2 [K05859; EC 3.1.4.11]
- htr2b (118818595): 5-hydroxytryptamine receptor 2B [K04157]
- 118818670: calcium/calmodulin-dependent 3',5'-cyclic nucleotide phosphodiesterase [K13755; EC 3.1.4.17]
- tbxa2r (118818725): thromboxane A2 receptor isoform X1 [K04264]
- 118818804: guanine nucleotide-binding protein subunit alpha-11 [K04635]
- 118818812: guanine nucleotide-binding protein subunit alpha-15 [K04637]
- prkacba (118818861): protein kinase, cAMP-dependent, catalytic, beta a isoform X1 [K04345; EC 2.7.11.11]
- tpcn2 (118818959): two pore calcium channel protein 2 [K14077]
- fgf3 (118819076): fibroblast growth factor 3 [K04358]
- ptgfr (118819295): prostaglandin F2-alpha receptor [K04262]
- phka2 (118819317): phosphorylase b kinase regulatory subunit alpha, liver isoform isoform X1 [K07190]
- fgf19 (118819340): fibroblast growth factor 19 [K22603]
- ntrk3b (118819378): NT-3 growth factor receptor isoform X1 [K05101; EC 2.7.10.1]
- chrna7a (118819431): neuronal acetylcholine receptor subunit alpha-7a [K04809]
- si:ch73-60h1.1 (118819460): calcium/calmodulin-dependent protein kinase type IV [K05869; EC 2.7.11.17]
- fgf4 (118819465): LOW QUALITY PROTEIN: fibroblast growth factor 4 [K04358]
- grin3bb (118819505): glutamate receptor ionotropic, NMDA 3B [K05214]
- fgf22 (118819537): fibroblast growth factor 22 [K04358]
- mcoln2 (118819572): mucolipin-2 [K04993]
- adcy3a (118819670): adenylate cyclase type 3 isoform X1 [K08043; EC 4.6.1.1]
- atp2a2b (118819693): sarcoplasmic/endoplasmic reticulum calcium ATPase 2b [K05853; EC 7.2.2.10]
- fgfr4 (118819728): fibroblast growth factor receptor 4 [K05095; EC 2.7.10.1]
- slc25a6 (118819751): ADP/ATP translocase 3 [K05863]
- stim1b (118819769): stromal interaction molecule 1b isoform X1 [K16059]
- itpkca (118819795): inositol-trisphosphate 3-kinase C [K00911; EC 2.7.1.127]
- adora2ab (118819825): adenosine A2a receptor b [K04266]
- phkg1b (118819885): phosphorylase kinase, gamma 1b (muscle) [K00871; EC 2.7.11.19]
- cacna1bb (118819918): voltage-dependent N-type calcium channel subunit alpha-1B [K04849]
- p2rx4a (118819934): P2X purinoceptor 4a [K05218]
- ppp3ca (118819941): serine/threonine-protein phosphatase 2B catalytic subunit alpha isoform isoform X1 [K04348; EC 3.1.3.16]
- grin1a (118819972): glutamate receptor ionotropic, NMDA 1a isoform X1 [K05208]
- camk2a (118820020): calcium/calmodulin-dependent protein kinase type II subunit alpha [K04515; EC 2.7.11.17]
- vdac1 (118820044): voltage-dependent anion-selective channel protein 1 [K05862]
- adrb2b (118820061): adrenoceptor beta 2, surface b [K04142]
- fgf10a (118820063): fibroblast growth factor 10a [K04358]
- fgf1b (118820141): fibroblast growth factor 1b [K18496]
- 118820167: vascular endothelial growth factor A [K05448]
- cysltr2a (118820271): cysteinyl leukotriene receptor 2 [K04323]
- sphk2 (118820314): sphingosine kinase 2 [K04718; EC 2.7.1.91]
- 118820484: coagulation factor II (thrombin) receptor [K03914]
- slc8a4a (118820576): solute carrier family 8 member 4a [K05849]
- drd1b (118820617): dopamine receptor D1b [K04144]
- calm3b (118820642): calmodulin 3b (phosphorylase kinase, delta) [K02183]
- adra1ba (118820672): alpha-1A adrenergic receptor [K04136]
- si:dkey-247m21.3 (118820709): 5-hydroxytryptamine receptor 4 [K04160]
- si:ch73-374l24.1 (118820893): protein kinase C alpha type isoform X1 [K02677; EC 2.7.11.13]
- plcd3a (118820906): 1-phosphatidylinositol 4,5-bisphosphate phosphodiesterase delta-3-A isoform X1 [K05857; EC 3.1.4.11]
- mylk5 (118820916): myosin light chain kinase, smooth muscle [K00907; EC 2.7.11.18]
- fgf21 (118820923): fibroblast growth factor 21 [K22429]
- drd5a (118821042): D(1) dopamine receptor [K05840]
- fgf2 (118821109): fibroblast growth factor 2 [K18497]
- prkcbb (118821144): protein kinase C beta type isoform X1 [K19662; EC 2.7.11.13]
- cacna1ia (118821231): LOW QUALITY PROTEIN: voltage-dependent T-type calcium channel subunit alpha-1I [K04856]
- atp2a1 (118821383): sarcoplasmic/endoplasmic reticulum calcium ATPase 1 isoform X1 [K05853; EC 7.2.2.10]
- grin2ca (118821607): glutamate receptor, ionotropic, N-methyl D-aspartate 2Ca [K05211]
- 118821634: adenylate cyclase 9 [K08049; EC 4.6.1.1]
- grin2aa (118821661): glutamate receptor ionotropic, NMDA 2A [K05209]
- ptger1b (118821681): prostaglandin E receptor 1b (subtype EP1) [K04258]
- adcy2a (118821927): adenylate cyclase type 2 [K08042; EC 4.6.1.1]
- htr6 (118821936): 5-hydroxytryptamine receptor 6 [K04162]
- tnnc1b (118822020): troponin C type 1b (slow) [K05865]
- plcg1 (118822100): 1-phosphatidylinositol 4,5-bisphosphate phosphodiesterase gamma-1 isoform X1 [K01116; EC 3.1.4.11]
- 118822113: troponin C, skeletal muscle [K12042]
- tnnc2 (118822114): troponin C, skeletal muscle [K12042]
- atp2b3b (118822118): plasma membrane calcium-transporting ATPase 3b [K05850; EC 7.2.2.10]
- 118822143: tachykinin receptor 3 [K04224]
- erbb3b (118822368): receptor tyrosine-protein kinase erbB-3b isoform X1 [K05084; EC 2.7.10.1]
- tnnc1a (118822378): troponin C type 1a (slow) [K05865]
- 118822545: calcium/calmodulin-dependent protein kinase type 1D-like isoform X1 [K08794; EC 2.7.11.17]
- 118822546: calcium/calmodulin-dependent protein kinase type 1G-like [K08794; EC 2.7.11.17]
- nfatc2a (118822594): LOW QUALITY PROTEIN: nuclear factor of activated T-cells, cytoplasmic 2 [K17332]
- 118822605: myosin light chain kinase, smooth muscle-like [K00907; EC 2.7.11.18]
- ednrab (118822959): LOW QUALITY PROTEIN: endothelin receptor type Ab [K04197]
- 118822975: guanine nucleotide-binding protein G(olf) subunit alpha [K04633]
- ntsr1 (118823003): neurotensin receptor type 1 [K04211]
- mcoln3b (118823015): mucolipin-3 isoform X1 [K04994]
- mylk2 (118823096): myosin light chain kinase 2, skeletal/cardiac muscle [K00907; EC 2.7.11.18]
- ngfa (118823119): neurotrophin-7 [K02582]
- 118823220: epidermal growth factor receptor-like isoform X1 [K04361; EC 2.7.10.1]
- 118823245: ryanodine receptor 3 [K04963]
- slc8a1b (118823278): sodium/calcium exchanger 1b isoform X1 [K05849]
- chrm5a (118823305): muscarinic acetylcholine receptor M5a [K04133]
- plcb4a (118823433): phosphatidylinositol phospholipase C, beta [K05858; EC 3.1.4.11]
- 118823435: phosphatidylinositol phospholipase C, beta [K05858; EC 3.1.4.11]
- ptk2ba (118823514): protein-tyrosine kinase 2-beta isoform X1 [K05871; EC 2.7.10.2]
- calm1a (118823590): calmodulin-1a [K02183]
- 118823684: bradykinin receptor B2 [K03916]
- bdkrb1 (118823712): B1 bradykinin receptor [K03916]
- htr7a (118823717): 5-hydroxytryptamine receptor 7 [K04163]
- itpka (118823730): inositol-trisphosphate 3-kinase A [K00911; EC 2.7.1.127]
- 118823766: dopamine receptor D5 [K05840]
- 118823794: bradykinin receptor B2 [K03916]
- plcb2 (118823890): 1-phosphatidylinositol 4,5-bisphosphate phosphodiesterase beta-2 [K05858; EC 3.1.4.11]
- grm1b (118824045): metabotropic glutamate receptor 1b isoform X1 [K04603]
- ptafr (118824088): platelet-activating factor receptor [K04279]
- 118824151: phospholamban [K05852]
- ryr2b (118824173): LOW QUALITY PROTEIN: ryanodine receptor 2 [K04962]
- chrm3a (118824178): muscarinic acetylcholine receptor M3 [K04131]
- ppp3ccb (118824301): protein phosphatase 3, catalytic subunit, gamma isozyme, b isoform X1 [K04348; EC 3.1.3.16]
- adra1ab (118824349): alpha-1A adrenergic receptor [K04135]
- ryr1a (118824380): LOW QUALITY PROTEIN: ryanodine receptor 1 [K04961]
- tacr1b (118824567): tachykinin receptor 1b [K04222]
- zgc:56235 (118824602): voltage-dependent anion-selective channel protein 2 [K15041]
- 118824710: fibroblast growth factor receptor 2-like isoform X1 [K05093; EC 2.7.10.1]
- grin3a (118824735): glutamate receptor ionotropic, NMDA 3A [K05213]
- hrh2b (118824814): histamine receptor H2b [K04150]
- orai1b (118824845): calcium release-activated calcium channel protein 1 [K16056]
- prkcg (118824989): protein kinase C alpha type isoform X1 [K19663; EC 2.7.11.13]
- camk2b2 (118825065): calcium/calmodulin-dependent protein kinase type II subunit beta isoform X1 [K04515; EC 2.7.11.17]
- gdnfa (118825156): glial cell line-derived neurotrophic factor [K05452]
- grm5a (118825233): glutamate receptor, metabotropic 5a [K04604]
- fgf18b (118825253): fibroblast growth factor 18b [K04358]
- adrb3b (118825265): adrenoceptor beta 3b isoform X1 [K04143]
- cckbrb (118825403): cholecystokinin A receptor [K04194]
- mylk4a (118825512): LOW QUALITY PROTEIN: myosin light chain kinase 2, skeletal/cardiac muscle [K00907; EC 2.7.11.18]
- stim2b (118825515): stromal interaction molecule 2 isoform X1 [K18196]
- phka1a (118825616): phosphorylase b kinase regulatory subunit alpha, skeletal muscle isoform isoform X1 [K07190]
- prkacbb (118825617): protein kinase, cAMP-dependent, catalytic, beta b isoform X1 [K04345; EC 2.7.11.11]
- unm_hu7910 (118825690): calponin homology domain-containing protein DDB_G0272472 isoform X1 [K00476; EC 1.14.11.16]
- plcb3 (118825744): 1-phosphatidylinositol 4,5-bisphosphate phosphodiesterase beta-3 [K05858; EC 3.1.4.11]
- cacna1eb (118825888): LOW QUALITY PROTEIN: voltage-dependent R-type calcium channel subunit alpha-1E [K04852]
- slc8a4b (118825899): solute carrier family 8 member 4b [K05849]
- cckar (118826183): cholecystokinin receptor type A [K04194]
- htr5ab (118826289): 5-hydroxytryptamine (serotonin) receptor 5A, genome duplicate b [K04161]
- ltb4r2b (118826294): leukotriene B4 receptor 2b [K04297]
- mcoln3a (118826319): mucolipin-3 isoform X1 [K04994]
- casq1a (118826421): LOW QUALITY PROTEIN: calsequestrin-1a [K23468]
- nfatc4 (118826461): nuclear factor of activated T-cells, cytoplasmic 4 [K17334]
- htr2cl1 (118826564): 5-hydroxytryptamine (serotonin) receptor 2C, G protein-coupled-like 1 [K04157]
- adcy1b (118826566): LOW QUALITY PROTEIN: adenylate cyclase type 1b [K08041; EC 4.6.1.1]
- 118826616: serine/threonine-protein phosphatase 2B catalytic subunit [K04348; EC 3.1.3.16]
- camk2d1 (118826741): calcium/calmodulin-dependent protein kinase type II delta 1 chain isoform X1 [K04515; EC 2.7.11.17]
- grin3ba (118826758): glutamate receptor ionotropic, NMDA 3B [K05214]
- ppp3cca (118826839): LOW QUALITY PROTEIN: protein phosphatase 3, catalytic subunit, gamma isozyme, a [K04348; EC 3.1.3.16]
- camk2b1 (118826950): calcium/calmodulin-dependent protein kinase (CaM kinase) II beta 1 isoform X1 [K04515; EC 2.7.11.17]
- f2r (118826955): proteinase-activated receptor 1 [K03914]
- fgf10b (118827000): fibroblast growth factor 10b [K04358]
- 118827050: glial cell derived neurotrophic factor [K05452]
- cacna1ba (118827091): calcium channel, voltage-dependent, N type, alpha 1B subunit, a [K04849]
- grin1b (118827176): glutamate receptor ionotropic, NMDA 1b isoform X1 [K05208]
- p2rx2 (118827366): P2X purinoceptor 2 [K05216]
- nos1 (118827487): nitric oxide synthase, brain [K13240; EC 1.14.13.39]
- fgf5 (118827564): fibroblast growth factor 5 [K04358]
- htr7c (118827614): 5-hydroxytryptamine receptor 7 [K04163]
- tacr1a (118827666): tachykinin receptor 1a [K04222]

Compounds on the reference map, across all species:
ATP; NADH; Calcium cation; Diacylglycerol; 3',5'-Cyclic AMP; D-myo-Inositol 1,4,5-trisphosphate; Sodium cation; Sphingosine 1-phosphate; 1-Phosphatidyl-1D-myo-inositol 3,5-bisphosphate; Cyclic ADP-ribose; Nicotinic acid adenine dinucleotide phosphate

Related pathways:
- MAPK signaling pathway; Phosphatidylinositol signaling system; Apoptosis
